A KEGG organism pathway
Organism: Bos mutus (wild yak) (Eukaryotes > Animals > Mammals > Artiodactyla)
Genes are placed on KEGG's reference pathway by orthology. The organism may not use every step.

Reaction sequence 1:
1. L-Tryptophan => L-Formylkynurenine. L-Tryptophan + Oxygen <=> L-Formylkynurenine (R00678, EC 1.13.11.11, 1.13.11.52). Catalysed by tryptophan 2,3-dioxygenase: TDO2 (102281861); indoleamine 2,3-dioxygenase: IDO1 (102264395), IDO2 (102267516).
2. L-Formylkynurenine => L-Kynurenine. L-Formylkynurenine + H2O <=> Formate + L-Kynurenine (R01959, EC 3.5.1.9). Catalysed by arylformamidase: AFMID (102275298).
3. L-Kynurenine => 3-Hydroxy-L-kynurenine. L-Kynurenine + Oxygen + NADPH + H+ <=> 3-Hydroxy-L-kynurenine + NADP+ + H2O (R01960, EC 1.14.13.9). Catalysed by kynurenine 3-monooxygenase: KMO (102287245).
4. 3-Hydroxy-L-kynurenine => 3-Hydroxyanthranilate. 3-Hydroxy-L-kynurenine + H2O <=> 3-Hydroxyanthranilate + L-Alanine (R02668, EC 3.7.1.3). Catalysed by kynureninase: KYNU (102266174).
5. 3-Hydroxyanthranilate => 2-Amino-3-carboxymuconate semialdehyde. 3-Hydroxyanthranilate + Oxygen <=> 2-Amino-3-carboxymuconate semialdehyde (R02665, EC 1.13.11.6). Catalysed by 3-hydroxyanthranilate 3,4-dioxygenase: HAAO (102286028).
6. 2-Amino-3-carboxymuconate semialdehyde => 2-Aminomuconate semialdehyde. 2-Amino-3-carboxymuconate semialdehyde <=> 2-Aminomuconate semialdehyde + CO2 (R04323, EC 4.1.1.45). Catalysed by aminocarboxymuconate-semialdehyde decarboxylase: ACMSD (102276190).
7. 2-Aminomuconate semialdehyde => 2-Aminomuconate. 2-Aminomuconate semialdehyde + NAD+ + H2O <=> 2-Aminomuconate + H+ + NADH (R03889, EC 1.2.1.32). Catalysed by aminomuconate-semialdehyde dehydrogenase: ALDH8A1 (102280790).

Reaction sequence 2:
1. L-Tryptophan => 5-Hydroxy-L-tryptophan. Tetrahydrobiopterin + L-Tryptophan + Oxygen <=> 5-Hydroxy-L-tryptophan + Dihydrobiopterin + H2O (R01814, EC 1.14.16.4). Catalysed by tryptophan 5-monooxygenase: TPH1 (102269915), TPH2 (102275621).
2. 5-Hydroxy-L-tryptophan => Serotonin. 5-Hydroxy-L-tryptophan <=> Serotonin + CO2 (R02701, EC 4.1.1.28). Catalysed by aromatic-L-amino-acid/L-tryptophan decarboxylase: DDC (102287020).
3. Serotonin => N-Acetylserotonin. Acetyl-CoA + Serotonin <=> CoA + N-Acetylserotonin (R02911, EC 2.3.1.87). Catalysed by arylalkylamine N-acetyltransferase: 102279792, 102285681, AANAT (138992005).
4. N-Acetylserotonin => Melatonin. S-Adenosyl-L-methionine + N-Acetylserotonin <=> S-Adenosyl-L-homocysteine + Melatonin (R03130, EC 2.1.1.4). Catalysed by acetylserotonin O-methyltransferase: ASMT (102278615).

Further reactions:
L-Tryptophan => Tryptamine. L-Tryptophan <=> Tryptamine + CO2 (R00685, EC 4.1.1.105, 4.1.1.28). Catalysed by aromatic-L-amino-acid/L-tryptophan decarboxylase: DDC.
3-Hydroxyanthranilate => Cinnavalininate. 2 3-Hydroxyanthranilate + 4 Oxygen <=> Cinnavalininate + 2 Superoxide + 2 Hydrogen peroxide + 2 H+ (R02670, EC 1.11.1.6). Catalysed by catalase: CAT (102280369).
Indole-3-acetaldehyde => Indole-3-acetate. Indole-3-acetaldehyde + NAD+ + H2O <=> Indole-3-acetate + NADH + H+ (R02678, EC 1.2.1.3). Catalysed by aldehyde dehydrogenase (NAD+): ALDH3A2 (102269686), ALDH2 (102272969), ALDH1B1 (102286420); aldehyde dehydrogenase family 9 member A1: ALDH9A1 (102268762); aldehyde dehydrogenase family 7 member A1: ALDH7A1 (102285292).
L-Tryptophan => Indolepyruvate. L-Tryptophan + H2O + Oxygen <=> Indolepyruvate + Ammonia + Hydrogen peroxide (R00677, EC 1.4.3.2). Catalysed by L-amino-acid oxidase: IL4I1 (102265076), 102281829.
L-Formylkynurenine => Formylanthranilate. L-Formylkynurenine + H2O <=> Formylanthranilate + L-Alanine (R03936, EC 3.7.1.3). Catalysed by kynureninase: KYNU.
Formylanthranilate => Anthranilate. Formylanthranilate + H2O <=> Formate + Anthranilate (R00988, EC 3.5.1.9). Catalysed by arylformamidase: AFMID.
L-Kynurenine => Anthranilate. L-Kynurenine + H2O <=> Anthranilate + L-Alanine (R00987, EC 3.7.1.3). Catalysed by kynureninase: KYNU.
L-Kynurenine => 4-(2-Aminophenyl)-2,4-dioxobutanoate. L-Kynurenine + 2-Oxoglutarate <=> 4-(2-Aminophenyl)-2,4-dioxobutanoate + L-Glutamate (R01956, EC 2.6.1.7). Catalysed by kynurenine---oxoglutarate transaminase / cysteine-S-conjugate beta-lyase / glutamine---phenylpyruvate transaminase: KYAT3 (102268017), KYAT1 (102274277), 102274974; kynurenine/2-aminoadipate aminotransferase: AADAT (102269904), 102270370.
3-Hydroxy-L-kynurenine => 4-(2-Amino-3-hydroxyphenyl)-2,4-dioxobutanoate. 3-Hydroxy-L-kynurenine + 2-Oxoglutarate <=> 4-(2-Amino-3-hydroxyphenyl)-2,4-dioxobutanoate + L-Glutamate (R04171, EC 2.6.1.7). Catalysed by kynurenine---oxoglutarate transaminase / cysteine-S-conjugate beta-lyase / glutamine---phenylpyruvate transaminase: KYAT3, KYAT1, 102274974; kynurenine/2-aminoadipate aminotransferase: AADAT, 102270370.
3-Hydroxykynurenamine => 4,8-Dihydroxyquinoline. 3-Hydroxykynurenamine + Oxygen <=> 4,8-Dihydroxyquinoline + Ammonia + Hydrogen peroxide (R04907, EC 1.4.3.4). Catalysed by monoamine oxidase: MAOA (102278212), MAOB (102278499).
2-Oxoadipate => Glutaryl-CoA. 2-Oxoadipate + CoA + NAD+ <=> Glutaryl-CoA + CO2 + NADH + H+ (R01933, EC 1.2.1.-). Catalysed by dihydrolipoyl dehydrogenase: DLD (102277665); 2-oxoglutarate dehydrogenase E2 component (dihydrolipoamide succinyltransferase): DLST (102277033); 2-oxoadipate dehydrogenase E1 component: DHTKD1 (102284154).
Glutaryl-CoA => Crotonoyl-CoA. Glutaryl-CoA + Electron-transferring flavoprotein <=> Crotonoyl-CoA + Reduced electron-transferring flavoprotein + CO2 (R02488, EC 1.3.8.6). Catalysed by glutaryl-CoA dehydrogenase: GCDH (102274679).
Crotonoyl-CoA => (S)-3-Hydroxybutanoyl-CoA. (S)-3-Hydroxybutanoyl-CoA <=> Crotonoyl-CoA + H2O (R03026, EC 4.2.1.17). Catalysed by enoyl-CoA hydratase: ECHS1 (102281121); enoyl-CoA hydratase / 3-hydroxyacyl-CoA dehydrogenase / 3,2-trans-enoyl-CoA isomerase: EHHADH (102285943); enoyl-CoA hydratase / long-chain 3-hydroxyacyl-CoA dehydrogenase: HADHA (102287426).
(S)-3-Hydroxybutanoyl-CoA => Acetoacetyl-CoA. (S)-3-Hydroxybutanoyl-CoA + NAD+ <=> Acetoacetyl-CoA + NADH + H+ (R01975, EC 1.1.1.35). Catalysed by 3-hydroxyacyl-CoA dehydrogenase: HADH (102267786); enoyl-CoA hydratase / 3-hydroxyacyl-CoA dehydrogenase / 3,2-trans-enoyl-CoA isomerase: EHHADH.
Acetoacetyl-CoA => Acetyl-CoA. 2 Acetyl-CoA <=> CoA + Acetoacetyl-CoA (R00238, EC 2.3.1.9). Catalysed by acetyl-CoA C-acetyltransferase: ACAT1 (102271646), ACAT2 (102277319).
5-Hydroxy-L-tryptophan => 5-Hydroxy-N-formylkynurenine. 5-Hydroxy-L-tryptophan + Oxygen <=> 5-Hydroxy-N-formylkynurenine (R02702, EC 1.13.11.52). Catalysed by indoleamine 2,3-dioxygenase: IDO1, IDO2.
5-Hydroxy-N-formylkynurenine => 5-Hydroxykynurenine. 5-Hydroxy-N-formylkynurenine + H2O <=> 5-Hydroxykynurenine + Formate (R04911, EC 3.5.1.9). Catalysed by arylformamidase: AFMID.
5-Hydroxykynurenine => 5-Hydroxykynurenamine. 5-Hydroxykynurenamine + CO2 <=> 5-Hydroxykynurenine (R04909, EC 4.1.1.28). Catalysed by aromatic-L-amino-acid/L-tryptophan decarboxylase: DDC.
5-Hydroxykynurenamine => 4,6-Dihydroxyquinoline. 5-Hydroxykynurenamine + H2O + Oxygen <=> 4,6-Dihydroxyquinoline + Ammonia + Hydrogen peroxide + H2O (R04908, EC 1.4.3.4). Catalysed by monoamine oxidase: MAOA, MAOB.
Serotonin => 5-Hydroxyindoleacetaldehyde. Serotonin + H2O + Oxygen <=> 5-Hydroxyindoleacetaldehyde + Ammonia + Hydrogen peroxide (R02908, EC 1.4.3.4). Catalysed by monoamine oxidase: MAOA, MAOB.
5-Hydroxyindoleacetaldehyde => 5-Hydroxyindoleacetate. 5-Hydroxyindoleacetaldehyde + NAD+ + H2O <=> 5-Hydroxyindoleacetate + H+ + NADH (R04903, EC 1.2.1.3). Catalysed by aldehyde dehydrogenase (NAD+): ALDH3A2, ALDH2, ALDH1B1; aldehyde dehydrogenase family 9 member A1: ALDH9A1; aldehyde dehydrogenase family 7 member A1: ALDH7A1.
5-Hydroxyindoleacetate => 5-Methoxyindoleacetate. S-Adenosyl-L-methionine + 5-Hydroxyindoleacetate <=> S-Adenosyl-L-homocysteine + 5-Methoxyindoleacetate (R04905, EC 2.1.1.4). Catalysed by acetylserotonin O-methyltransferase: ASMT.
5-Hydroxyindoleacetaldehyde => 5-Hydroxyindoleacetate. 5-Hydroxyindoleacetaldehyde + Oxygen + H2O <=> 5-Hydroxyindoleacetate + Hydrogen peroxide (R04904, EC 1.2.3.1). Catalysed by aldehyde oxidase: AOX1 (102272565), 102281032, 102283927.
Serotonin => Formyl-5-hydroxykynurenamine. Serotonin + Oxygen <=> Formyl-5-hydroxykynurenamine (R02909, EC 1.13.11.52). Catalysed by indoleamine 2,3-dioxygenase: IDO1, IDO2.
Serotonin => N-Methylserotonin. S-Adenosyl-L-methionine + Serotonin <=> S-Adenosyl-L-homocysteine + N-Methylserotonin (R02910, EC 2.1.1.49). Catalysed by methyltransferase: INMT (102270640).
Melatonin => Formyl-N-acetyl-5-methoxykynurenamine. Melatonin + Oxygen <=> Formyl-N-acetyl-5-methoxykynurenamine (R03628, EC 1.13.11.52). Catalysed by indoleamine 2,3-dioxygenase: IDO1, IDO2.
Melatonin => 6-Hydroxymelatonin. Melatonin + [Reduced NADPH---hemoprotein reductase] + Oxygen <=> 6-Hydroxymelatonin + [Oxidized NADPH---hemoprotein reductase] + H2O (R03629, EC 1.14.14.1). Catalysed by cytochrome P450 family 1 subfamily A1: CYP1A1 (102283235); cytochrome P450 family 1 subfamily A2: CYP1A2 (102280158); cytochrome P450 family 1 subfamily B1: CYP1B1 (102283377).
Tryptamine => Indole-3-acetaldehyde. Tryptamine + H2O + Oxygen <=> Indole-3-acetaldehyde + Ammonia + Hydrogen peroxide (R02173, EC 1.4.3.22, 1.4.3.4). Catalysed by monoamine oxidase: MAOA, MAOB; diamine oxidase: AOC1 (102275498).
Tryptamine => N-Methyltryptamine. S-Adenosyl-L-methionine + Tryptamine <=> S-Adenosyl-L-homocysteine + N-Methyltryptamine (R02174, EC 2.1.1.49). Catalysed by methyltransferase: INMT.

This pathway is Tryptophan metabolism - Bos mutus (wild yak).
KEGG pathway bom00380
Class: Metabolism > Amino acid metabolism

Modules complete in this genome:
Melatonin biosynthesis, animals, tryptophan => serotonin => melatonin (M00037)
Tryptophan metabolism, tryptophan => kynurenine => 2-aminomuconate (M00038)
NAD biosynthesis, tryptophan => quinolinate => NAD (M00912)
